Organism: Candidatus Phaeomarinibacter ectocarpi. Proteins placed by automatic annotation (unreviewed entries).

Member: glycerol-3-phosphate dehydrogenase [NAD(P)(+)] (EC 1.1.1.94); glycerol-3-phosphate dehydrogenase (NAD(+)) (EC 1.1.1.8). Genes: gpsA (BN1012_Phect1426, X5MLN7)
  sn-glycerol 3-phosphate + NAD(+) = dihydroxyacetone phosphate + NADH + H(+) [RHEA:11092]
  sn-glycerol 3-phosphate + NADP(+) = dihydroxyacetone phosphate + NADPH + H(+) [RHEA:11096]

Pathway: glycerophospholipid metabolism (membrane lipid metabolism) in Candidatus Phaeomarinibacter ectocarpi.
